Organism: Yersinia enterocolitica. Proteins placed by automatic annotation (unreviewed entries).

Member: dTDP-4-dehydrorhamnose reductase (EC 1.1.1.133). Genes: wbbW (I6I39_15315, Q56905)
  dTDP-beta-L-rhamnose + NADP(+) = dTDP-4-dehydro-beta-L-rhamnose + NADPH + H(+) [RHEA:21796]

Pathway: dTDP-L-rhamnose biosynthesis (carbohydrate biosynthesis) in Yersinia enterocolitica.
